Tricarboxylic acid cycle in Micromonospora haikouensis

Class: Carbohydrate metabolism. Proteins placed by automatic annotation (unreviewed entries).

Sub-pathway: (S)-malate from fumarate
Step 1 of 1: fumarate hydratase (EC 4.2.1.2). Genes: aspA (TK50_17500, A0A0D0UVG5)
  (S)-malate = fumarate + H2O [RHEA:12460]

Sub-pathway: isocitrate from oxaloacetate
Step 1 of 2: citrate synthase (unknown stereospecificity) (EC 2.3.3.16); citrate (Si)-synthase (EC 2.3.3.1). Genes: TK50_28950 (A0A0D0WW76)
  oxaloacetate + acetyl-CoA + H2O = citrate + CoA + H(+) [RHEA:16845]
Step 2 of 2: aconitate hydratase (EC 4.2.1.3). Genes: acnA (TK50_24860, A0A0D0WQK0)
  citrate = D-threo-isocitrate [RHEA:10336]

Sub-pathway: succinyl-CoA from 2-oxoglutarate (dehydrogenase route)
Step 1 of 1: dihydrolipoyllysine-residue succinyltransferase (EC 2.3.1.61); oxoglutarate dehydrogenase (succinyl-transferring) (EC 1.2.4.2). Genes: kgd (TK50_20230, A0A0D0WX61)
  N(6)-[(R)-dihydrolipoyl]-L-lysyl-[protein] + succinyl-CoA = N(6)-[(R)-S(8)-succinyldihydrolipoyl]-L-lysyl-[protein] + CoA [RHEA:15213]
  N(6)-[(R)-lipoyl]-L-lysyl-[protein] + 2-oxoglutarate + H(+) = N(6)-[(R)-S(8)-succinyldihydrolipoyl]-L-lysyl-[protein] + CO2 [RHEA:12188]

Sub-pathway: succinate from succinyl-CoA (ligase route)
Step 1 of 1: succinate--CoA ligase (ADP-forming) (EC 6.2.1.5); succinate--CoA ligase (GDP-forming) (EC 6.2.1.4). Genes: sucC (TK50_19485, A0A0D0VQQ6), sucD (TK50_19490, A0A0D0WWY7)
  succinate + ATP + CoA = succinyl-CoA + ADP + phosphate [RHEA:17661]
  GTP + succinate + CoA = succinyl-CoA + GDP + phosphate [RHEA:22120]

Not placed at a step:
Other members. Genes: TK50_04250 (A0A0D0X1L1), TK50_16070 (A0A0D0X6P0)
